A KEGG organism pathway
Organism: Vitreoscilla filiformis (Prokaryotes > Bacteria > Betaproteobacteria > Vitreoscilla)
Derived from the reference map by orthology, which does not show that the pathway is active here.

## Reaction sequence 1
Step 1: L-Aspartate => Iminoaspartate. L-Aspartate + Oxygen <=> Iminoaspartate + Hydrogen peroxide (R00481, EC 1.4.3.16). Catalysed by L-aspartate oxidase: VITFI_CDS2611.
Step 2: Iminoaspartate => Quinolinate. Quinolinate + 2 H2O + Orthophosphate <=> Iminoaspartate + Glycerone phosphate (R04292, EC 2.5.1.72). Catalysed by quinolinate synthase: VITFI_CDS2609.
Step 3: Quinolinate => Nicotinate D-ribonucleotide. Nicotinate D-ribonucleotide + Diphosphate + CO2 <=> Quinolinate + 5-Phospho-alpha-D-ribose 1-diphosphate (R03348, EC 2.4.2.19). Catalysed by nicotinate-nucleotide pyrophosphorylase (carboxylating): VITFI_CDS2610.
Step 4: Nicotinate D-ribonucleotide <=> Deamino-NAD+. ATP + Nicotinate D-ribonucleotide <=> Diphosphate + Deamino-NAD+ (R03005, EC 2.7.7.1, 2.7.7.18). Catalysed by nicotinate-nucleotide adenylyltransferase: VITFI_CDS1781; bifunctional NMN adenylyltransferase/nudix hydrolase: VITFI_CDS1183.
Step 5: Deamino-NAD+ => NAD+. ATP + Deamino-NAD+ + L-Glutamine + H2O <=> AMP + Diphosphate + NAD+ + L-Glutamate (R00257, EC 6.3.5.1). Catalysed by NAD+ synthase (glutamine-hydrolysing): VITFI_CDS2477.

## Further reactions
- Succinate semialdehyde => Succinate. Succinate semialdehyde + NAD+ + H2O <=> Succinate + NADH + H+ (R00713, EC 1.2.1.16). Catalysed by succinate-semialdehyde dehydrogenase / glutarate-semialdehyde dehydrogenase: VITFI_CDS3056.
- Succinate semialdehyde => Succinate. Succinate semialdehyde + NADP+ + H2O <=> Succinate + NADPH + H+ (R00714, EC 1.2.1.16, 1.2.1.79). Catalysed by succinate-semialdehyde dehydrogenase / glutarate-semialdehyde dehydrogenase: VITFI_CDS3056.
- Nicotinate D-ribonucleotide <=> Nicotinate. Nicotinate D-ribonucleotide + Diphosphate + ADP + Orthophosphate <=> Nicotinate + 5-Phospho-alpha-D-ribose 1-diphosphate + ATP + H2O + H+ (R01724, EC 6.3.4.21). Catalysed by nicotinate phosphoribosyltransferase: VITFI_CDS1182.
- Nicotinate D-ribonucleotide => Nicotinate D-ribonucleoside. Nicotinate D-ribonucleotide + H2O <=> Nicotinate D-ribonucleoside + Orthophosphate (R03346, EC 3.1.3.5). Catalysed by 5'-nucleotidase: VITFI_CDS1472; 5'/3'-nucleotidase: VITFI_CDS1798.
- Nicotinamide D-ribonucleotide <=> NAD+. ATP + Nicotinamide D-ribonucleotide <=> Diphosphate + NAD+ (R00137, EC 2.7.7.1, 2.7.7.18). Catalysed by nicotinate-nucleotide adenylyltransferase: VITFI_CDS1781; bifunctional NMN adenylyltransferase/nudix hydrolase: VITFI_CDS1183.
- NAD+ => NADP+. ATP + NAD+ <=> ADP + NADP+ (R00104, EC 2.7.1.23). Catalysed by NAD+ kinase: VITFI_CDS2798.
- NAD+ <=> NADP+. NADPH + NAD+ + H+ <=> NADP+ + NADH + H+ (R13176, EC 7.1.1.1). Catalysed by proton-translocating NAD(P)+ transhydrogenase subunit alpha: VITFI_CDS0729, VITFI_CDS0730; proton-translocating NAD(P)+ transhydrogenase subunit beta: VITFI_CDS0727.
- Nicotinamide D-ribonucleotide => Nicotinate D-ribonucleotide. Nicotinamide D-ribonucleotide + H2O <=> Nicotinate D-ribonucleotide + Ammonia (R02322, EC 3.5.1.42). Catalysed by nicotinamide-nucleotide amidase: VITFI_CDS1436.
- Nicotinamide D-ribonucleotide => Nicotinamide-beta-riboside. Nicotinamide D-ribonucleotide + H2O <=> Nicotinamide-beta-riboside + Orthophosphate (R02323, EC 3.1.3.5). Catalysed by 5'-nucleotidase: VITFI_CDS1472; 5'/3'-nucleotidase: VITFI_CDS1798.

Name of this pathway: Nicotinate and nicotinamide metabolism - Vitreoscilla filiformis
KEGG pathway vff00760
Class: Metabolism > Metabolism of cofactors and vitamins

## Modules complete in this genome
- NAD biosynthesis, aspartate => quinolinate => NAD (M00115)
